Glycerophospholipid metabolism in Dehalobacter sp. DCA
Subsystem of Path2Models BMID000000142248, a genome-scale metabolic model of Dehalobacter sp. DCA. It holds 11 reactions and 8 genes.
The model assigns no subsystems; reactions are grouped by the KEGG pathway of their KEGG reaction, so a group may be only a fragment of its pathway. Arrows are two-way because the pipeline did not curate directions.

- H(+) + NADH(2-) + glycerone phosphate <-> sn-glycerol 3-phosphate(2-) + NAD(+) in the intracellular. sn-Glycerol-3-phosphate:NAD+ 2-oxidoreductase (EC 1.1.1.261, 1.1.1.8, 1.1.1.94), encoded by DHBDCA_p987.
- CoA + 1-acyl-sn-glycerol 3-phosphate <-> acyl-CoA + sn-glycerol 3-phosphate(2-) in the intracellular. acyl-CoA:sn-glycerol-3-phosphate 1-O-acyltransferase (EC 2.3.1.15), encoded by DHBDCA_p2149 or DHBDCA_p988.
- a 1,2-diacylglycerol-3-phosphate + CoA <-> 1-acyl-sn-glycerol 3-phosphate + acyl-CoA in the intracellular. acyl-CoA:1-acyl-sn-glycerol-3-phosphate 2-O-acyltransferase (EC 2.3.1.51), encoded by DHBDCA_p993.
- H(+) + NADPH + glycerone phosphate <-> NADP(+) + sn-glycerol 3-phosphate(2-) in the intracellular. sn-Glycerol-3-phosphate:NADP+ 2-oxidoreductase (EC 1.1.1.261, 1.1.1.94), encoded by DHBDCA_p987.
- H(+) + CMP + 3-(3-sn-phosphatidyl)-sn-glycerol 1-phosphate <-> a CDP-diacylglycerol + sn-glycerol 3-phosphate(2-) in the intracellular. CDP-diacylglycerol:sn-glycerol-3-phosphate 3-phosphatidyltransferase (EC 2.7.8.5), encoded by DHBDCA_p313.
- H(+) + diphosphate(3-) + a CDP-diacylglycerol <-> H(+) + a 1,2-diacylglycerol-3-phosphate + CTP(3-) in the intracellular. CTP:phosphatidate cytidyltransferase (EC 2.7.7.41), encoded by DHBDCA_p2083.
- H(+) + a 1,2-diacylglycerol-3-phosphate + ADP <-> ATP + 1,2-diacyl-sn-glycerol in the intracellular. ATP:1,2-diacylglycerol 3-phosphotransferase (EC 2.7.1.107), encoded by DHBDCA_p2542.
- 1,2-diacyl-sn-glycerol + phosphate <-> a 1,2-diacylglycerol-3-phosphate + H2O in the intracellular. 1,2-diacyl-sn-glycerol 3-phosphate phosphohydrolase (EC 3.1.3.4, 3.1.3.81), encoded by DHBDCA_p2542.
- H(+) + a 1,2-diacylglycerol-3-phosphate + CDP <-> 1,2-diacyl-sn-glycerol + CTP(3-) in the intracellular. CTP:1,2-diacyl-sn-glycerol 3-phosphotransferase (EC 2.7.1.174), encoded by DHBDCA_p2542.
- H(+) + CMP + a cardiolipin <-> a CDP-diacylglycerol + sn-glycerol 3-phosphate(2-) in the intracellular. CDP-diacylglycerol:phosphatidylglycerol 3-phosphatidyltransferase (EC 2.7.8.-, 2.7.8.5), encoded by DHBDCA_p1007.
- alditol + a cardiolipin <-> 2 sn-glycerol 3-phosphate(2-) in the intracellular. R07390 (EC 2.7.8.-), encoded by DHBDCA_p1007.